Organism: Cucumis sativus L.
Source: MapMan bin assignment (PLAZA 5.0)

Genes assigned to this bin (1):
- CsaV3_2G016880

MapMan bin: RNA processing > messenger ribonucleoparticle (mRNP) export > TREX-2 mRNP trafficking complex > centrin component CEN1/2
Identifier: 16.10.2.3
Parent bin: RNA processing > messenger ribonucleoparticle (mRNP) export > TREX-2 mRNP trafficking complex
